Organism: Brumimicrobium salinarum. Proteins placed by automatic annotation (unreviewed entries).

Sub-pathway: L-isoleucine from 2-oxobutanoate
Step 4 of 4: branched-chain-amino-acid transaminase (EC 2.6.1.42). Genes: CW751_12205 (A0A2I0R062)
  L-leucine + 2-oxoglutarate = 4-methyl-2-oxopentanoate + L-glutamate [RHEA:18321]
  L-valine + 2-oxoglutarate = 3-methyl-2-oxobutanoate + L-glutamate [RHEA:24813]
  L-isoleucine + 2-oxoglutarate = (S)-3-methyl-2-oxopentanoate + L-glutamate [RHEA:24801]

Pathway: L-isoleucine biosynthesis (amino-acid biosynthesis) in Brumimicrobium salinarum.
